Urate degradation in Pseudarthrobacter phenanthrenivorans Sphe3

Class: Purine metabolism. Proteins placed by automatic annotation (unreviewed entries).

Sub-pathway: (S)-allantoin from urate
Step 1 of 3: factor independent urate hydroxylase (EC 1.7.3.3). Genes: Asphe3_33450 (F0M3W3)
  urate + O2 + H2O = 5-hydroxyisourate + H2O2 [RHEA:21368]
